Fructose and mannose metabolism in Gordonia sputi NBRC 100414
Subsystem of EMBL GEMs Gordonia sputi NBRC 100414, a genome-scale metabolic model of Gordonia sputi NBRC 100414. It holds 3 reactions and 3 genes.
The model file names no subsystems; reactions are grouped by the subsystem or pathway that their identifiers have in BiGG, VMH, KEGG or MetaCyc, so a group may be only a fragment of its pathway.

1. D Fructose 1 phosphate D glyceraldehyde 3 phosphate lyase, EC 4.1.2.13
   D-Fructose 1-phosphate <-> Dihydroxyacetone phosphate + D-Glyceraldehyde  (cytosol)
   Genes: WP_005204240.1

2. Mannose 1 phosphate guanylyltransferase, EC 2.7.7.13
   GTP + H+ + D-Mannose 1-phosphate -> GDP-D-mannose + Diphosphate  (cytosol)
   Genes: WP_005205799.1

3. D sorbitol dehydrogenase  D fructose producing, EC 1.1.1.15
   NAD+ + D-Sorbitol -> D-Fructose + H+ + NADH  (cytosol)
   Genes: WP_039854111.1

Genes: WP_005204240.1, WP_005205799.1, WP_039854111.1